One subsystem of EMBL GEMs Prosthecomicrobium hirschii 16, a genome-scale metabolic model of Prosthecomicrobium hirschii 16: 11 reactions and 6 genes.
The model file names no subsystems; reactions are grouped by the subsystem or pathway that their identifiers have in BiGG, VMH, KEGG or MetaCyc, so a group may be only a fragment of its pathway.

1. Tetrahydrodipicolinate acetyltransferase, EC 2.3.1.-, 2.3.1.89
   Acetyl-CoA + H2O + 2,3,4,5-Tetrahydrodipicolinate -> CoA + N Acetyl L 2 amino 6 oxopimelate  (cytosol)
   Genes: WP_054358615.1

2. Acetyl L L diaminopimelate aminotransferase
   L-Glutamate + N Acetyl L 2 amino 6 oxopimelate -> 2-Oxoglutarate + N6 Acetyl LL 2 6 diaminopimelate  (cytosol)
   Genes: WP_054358611.1

3. N6 acetyl LL 2 6 diaminoheptanedioate amidohydrolase
   H2O + N6 Acetyl LL 2 6 diaminopimelate <-> LL-2,6-Diaminoheptanedioate + Acetate  (cytosol)

4. Dihydroxy acid dehydratase  2 3 dihydroxy 3 methylpentanoate
   (R)-2,3-Dihydroxy-3-methylpentanoate -> H2O + R 2 Oxo 3 methylpentanoate  (cytosol)
   Genes: WP_054359469.1

5. Isoleucine dehydrogenase, EC 1.4.1.20, 1.4.1.9
   H2O + L-Isoleucine + NAD+ <-> H+ + NADH + Ammonium + R 2 Oxo 3 methylpentanoate  (cytosol)

6. Formimidoylglutamase, EC 3.5.3.8
   H2O + N-Formimidoyl-L-glutamate -> L-Glutamate + Formamide  (cytosol)

7. Histidinol phosphate transaminase, EC 2.6.1.9
   L-Glutamate + 3-(Imidazol-4-yl)-2-oxopropyl phosphate -> 2-Oxoglutarate + H+ + L-Histidinol phosphate  (cytosol)
   Genes: WP_054360199.1

8. Imidazoleglycerol phosphate dehydratase, EC 4.2.1.19
   D-erythro-1-(Imidazol-4-yl)glycerol 3-phosphate + H+ -> H2O + 3-(Imidazol-4-yl)-2-oxopropyl phosphate  (cytosol)
   Genes: WP_054358910.1

9. Methylmalonate semialdehyde dehydrogenase  acylating
   CoA + NAD+ + S Methylmalonate semialdehyde -> CO2 + NADH + Propanoyl-CoA  (cytosol)

10. Ornithine carbamoyltransferase, EC 2.1.3.3
   Carbamoyl phosphate + L Ornithine <-> L-Citrulline + H+ + Phosphate  (cytosol)
   Genes: WP_054358665.1

11. 5 deoxyribos 5 ylhomocysteinase, EC 4.4.1.21
   H2O + S-Ribosyl-L-homocysteine -> L-Homocysteine + D-Ribose  (cytosol)

Genes: WP_054358615.1, WP_054358611.1, WP_054359469.1, WP_054360199.1, WP_054358910.1, WP_054358665.1

Subsystem: Amino acids and related molecules